AMP biosynthesis via salvage pathway in Roseateles puraquae

Class: Purine metabolism. Proteins placed by automatic annotation (unreviewed entries).

Sub-pathway: AMP from ADP
Step 1 of 1: adenylate kinase (EC 2.7.4.3). Genes: adk (CDO81_10810, A0A254N9E9)
  AMP + ATP = 2 ADP [RHEA:12973]
